Target: HECTD4
Organism: Homo sapiens
Evidence: text mining, prediction, high-throughput screens or automatic expansion of pathway diagrams; not curated as such by hand
Identifier: Q9Y4D8
Protein name: Probable E3 ubiquitin-protein ligase HECTD4

Text-mined or predicted regulation:
Transcription factors without a cited paper, each regulates transcription of HECTD4: ASCL1, HIF1A, RARA, SNAPC4, XBP1, ZNF143 [ReMap, DoRothEA confidence D]; CEBPA, CTCF, EGR1, ETS1, FOS, FOXA1, GATA3, STAT1, TFAP2C [PAZAR, DoRothEA confidence D]